# glycolysis > cytosolic branch > phospho-enol-pyruvate carboxylase kinase (PPCK)

Organism: Eucalyptus grandis
Source: MapMan bin assignment (MapMan 3, Phytozome 201)

Genes assigned to this bin (1):
- EUGRSUZ_H04246

Identifier: 4.1.16
Parent bin: glycolysis > cytosolic branch
